Galactose metabolism - Bacillus paranthracis
KEGG pathway bpan00052
Organism: Bacillus paranthracis (Prokaryotes > Bacteria > Bacilli > Bacillus)
Derived from the reference map by orthology, which does not show that the pathway is active here.
Only part of this genome's gene assignments is listed here.
Class: Metabolism > Carbohydrate metabolism

Galactose degradation, Leloir pathway, galactose => alpha-D-glucose-1P (module M00632, partly present)
1) D-Galactose => alpha-D-Galactose. Reaction R10619.
2) alpha-D-Galactose => alpha-D-Galactose 1-phosphate. Reaction R01092.
3) alpha-D-Galactose 1-phosphate + UDP-glucose <=> UDP-alpha-D-galactose + D-Glucose 1-phosphate. UDP-glucose + alpha-D-Galactose 1-phosphate <=> D-Glucose 1-phosphate + UDP-alpha-D-galactose (R00955, EC 2.7.7.12). Catalysed by UDPglucose--hexose-1-phosphate uridylyltransferase: galT (NLJ82_09935).
4) UDP-alpha-D-galactose <=> UDP-glucose. UDP-glucose <=> UDP-alpha-D-galactose (R00291, EC 5.1.3.2). Catalysed by UDP-glucose 4-epimerase: galE (NLJ82_25930).

Further reactions
* D-Tagatose 6-phosphate <=> D-Tagatose 1,6-bisphosphate. D-Tagatose 6-phosphate + ATP <=> D-Tagatose 1,6-bisphosphate + ADP (R03236, EC 2.7.1.11, 2.7.1.144). Catalysed by 6-phosphofructokinase 1: pfkA (NLJ82_22495); tagatose 6-phosphate kinase: NLJ82_09920.
* D-Tagatose 1,6-bisphosphate <=> Glycerone phosphate + D-Glyceraldehyde 3-phosphate (R01069, EC 4.1.2.40). Catalysed by tagatose 1,6-diphosphate aldolase: lacD (NLJ82_09925).
* D-Tagatose 6-phosphate <=> D-Tagatose 1,6-bisphosphate. CTP + D-Tagatose 6-phosphate <=> CDP + D-Tagatose 1,6-bisphosphate (R03237, EC 2.7.1.11). Catalysed by 6-phosphofructokinase 1: pfkA.
* D-Tagatose 6-phosphate <=> D-Tagatose 1,6-bisphosphate. UTP + D-Tagatose 6-phosphate <=> UDP + D-Tagatose 1,6-bisphosphate (R03238, EC 2.7.1.11). Catalysed by 6-phosphofructokinase 1: pfkA.
* D-Tagatose 6-phosphate <=> D-Tagatose 1,6-bisphosphate. ITP + D-Tagatose 6-phosphate <=> IDP + D-Tagatose 1,6-bisphosphate (R03239, EC 2.7.1.11). Catalysed by 6-phosphofructokinase 1: pfkA.
* alpha-D-Glucose <=> alpha-D-Glucose 6-phosphate. ATP + alpha-D-Glucose <=> ADP + alpha-D-Glucose 6-phosphate (R01786, EC 2.7.1.2). Catalysed by glucokinase: glcK (NLJ82_20730).
* Sucrose => D-Glucose + D-Fructose. Sucrose + H2O <=> D-Fructose + D-Glucose (R00801, EC 3.2.1.10). Catalysed by oligo-1,6-glucosidase: malL (NLJ82_19500).
* D-Glucose 1-phosphate <=> UDP-glucose. UTP + D-Glucose 1-phosphate <=> Diphosphate + UDP-glucose (R00289, EC 2.7.7.9). Catalysed by UTP--glucose-1-phosphate uridylyltransferase: galU (NLJ82_24165), galU (NLJ82_26010).
* D-Glucose 1-phosphate <=> alpha-D-Glucose 6-phosphate (R00959, EC 5.4.2.2). Catalysed by phosphoglucomutase: NLJ82_24170, NLJ82_25920.
* D-Galactosamine 6-phosphate => D-Tagatose 6-phosphate. D-Galactosamine 6-phosphate + H2O <=> D-Tagatose 6-phosphate + Ammonia (R08365, EC 3.5.99.-). Catalysed by D-galactosamine 6-phosphate deaminase/isomerase: NLJ82_09910.
